MapMan bin: Amino acid metabolism > degradation > branched-chain amino acid > valine
Species: Oryza sativa ssp. indica
Database: MapMan bin assignment (PLAZA 5.0)
Identifier: 4.2.7.6
Parent bin: Amino acid metabolism > degradation > branched-chain amino acid
Child terms with annotated genes: Amino acid metabolism > degradation > branched-chain amino acid > valine > 3-hydroxyisobutyrate dehydrogenase (1); Amino acid metabolism > degradation > branched-chain amino acid > valine > methylmalonate-semialdehyde dehydrogenase (1)

Amino acid metabolism > degradation > branched-chain amino acid > valine > 3-hydroxyisobutyrate dehydrogenase (1):
OsR498G0613173500.01

Amino acid metabolism > degradation > branched-chain amino acid > valine > methylmalonate-semialdehyde dehydrogenase (1):
- OsR498G0713658700.01
